# Photosynthesis > photophosphorylation > photosystem II > LHC-II complex > component LHCb1/2/3

Organism: Helianthus annuus
Source: MapMan bin assignment (PLAZA 5.0)

Genes assigned to this bin (10):
HanXRQChr01g0015591, HanXRQChr03g0075231, HanXRQChr04g0117261, HanXRQChr08g0234291, HanXRQChr15g0480461, HanXRQChr15g0480471, HanXRQChr15g0480481, HanXRQChr15g0494511, HanXRQChr17g0555601, HanXRQChr17g0564341

Identifier: 1.1.1.1.1
Parent bin: Photosynthesis > photophosphorylation > photosystem II > LHC-II complex
